EMBL GEMs Oleiagrimonas soli 3 5X: Histidine metabolism
Organism: Oleiagrimonas soli 3 5X
15 reactions and 15 genes.
The model file names no subsystems; reactions are grouped by the subsystem or pathway that their identifiers have in BiGG, VMH, KEGG or MetaCyc, so a group may be only a fragment of its pathway.

reaction | equation | compartment | EC | gene rule | PMID
Phosphoribosylpyrophosphate synthetase | ATP + Alpha-D-Ribose 5-phosphate ⇌ AMP + H+ + 5-Phospho-alpha-D-ribose 1-diphosphate | cytosol | 2.7.6.1 | WP_043101862.1 | -
ATP phosphoribosyltransferase | ATP + 5-Phospho-alpha-D-ribose 1-diphosphate → Diphosphate + 1-(5-Phosphoribosyl)-ATP | cytosol | 2.4.2.17 | WP_043100349.1 | -
Phosphoribosyl-ATP pyrophosphatase | H2O + 1-(5-Phosphoribosyl)-ATP → H+ + Diphosphate + 1-(5-Phosphoribosyl)-AMP | cytosol | 3.6.1.31 | WP_043100362.1 | -
Phosphoribosyl-AMP cyclohydrolase | H2O + 1-(5-Phosphoribosyl)-AMP → 1-(5-Phosphoribosyl)-5-[(5-phosphoribosylamino)methylideneamino]imidazole-4-carboxamide | cytosol | 3.5.4.19 | WP_043100362.1 | -
1-(5-phosphoribosyl)-5-[(5-phosphoribosylamino)methylideneamino)imidazole-4-carboxamide isomerase | 1-(5-Phosphoribosyl)-5-[(5-phosphoribosylamino)methylideneamino]imidazole-4-carboxamide ⇌ 5-[(5-phospho-1-deoxyribulos-1-ylamino)methylideneamino]-1-(5-phosphoribosyl)imidazole-4-carboxamide | cytosol | 5.3.1.16 | WP_043100358.1 | -
Imidazole-glycerol-3-phosphate synthase | L-Glutamine + 5-[(5-phospho-1-deoxyribulos-1-ylamino)methylideneamino]-1-(5-phosphoribosyl)imidazole-4-carboxamide → 5-Amino-1-(5-Phospho-D-ribosyl)imidazole-4-carboxamide + D-erythro-1-(Imidazol-4-yl)glycerol 3-phosphate + L-Glutamate + H+ | cytosol | 4.1.3.- | WP_043100356.1 and WP_043100360.1 | -
Imidazoleglycerol-phosphate dehydratase | D-erythro-1-(Imidazol-4-yl)glycerol 3-phosphate → H2O + 3-(Imidazol-4-yl)-2-oxopropyl phosphate | cytosol | 4.2.1.19 | WP_043100354.1 | -
Histidinol-phosphate transaminase | L-Glutamate + 3-(Imidazol-4-yl)-2-oxopropyl phosphate → 2-Oxoglutarate + L-Histidinol phosphate | cytosol | 2.6.1.9 | WP_043100352.1 or WP_043101028.1 | -
Histidinol-phosphatase | H2O + L-Histidinol phosphate → L-Histidinol + Phosphate | cytosol | 3.1.3.15 | WP_043100354.1 | -
Histidinol dehydrogenase | H2O + L-Histidinol + 2 Nicotinamide adenine dinucleotide → 3 H+ + L-Histidine + 2 Nicotinamide adenine dinucleotide - reduced | cytosol | 1.1.1.23 | WP_043100350.1 | -
Histidase r | L-Histidine → Ammonium + Urocanate | cytosol | 4.3.1.3 | WP_043100342.1 | -
Urocanase | H2O + Urocanate → 4-Imidazolone-5-propanoate | cytosol | 4.2.1.49 | WP_043101560.1 | -
Imidazolonepropionase | H2O + 4-Imidazolone-5-propanoate → H+ + N-Formimidoyl-L-glutamate | cytosol | 3.5.2.7 | WP_043101585.1 | -
FORGLUIH | 2 H+ + H2O + N-Formimidoyl-L-glutamate → Ammonia + N-Formyl-L-glutamate | cytosol | 3.5.3.13 | WP_043101577.1 | -
N-Formyl-L-glutamate amidohydrolase | H2O + N-Formyl-L-glutamate → Formate + L-Glutamate + 2 H+ | cytosol | 3.5.1.68 | WP_043101478.1 | -

Genes: WP_043100349.1, WP_043101577.1, WP_043100342.1, WP_043100350.1, WP_043100354.1, WP_043100352.1, WP_043101028.1, WP_043100356.1, WP_043100360.1, WP_043101585.1, WP_043101478.1, WP_043100362.1, WP_043100358.1, WP_043101862.1, WP_043101560.1